Prephenate biosynthesis in Mycobacterium basiliense

Class: Metabolic intermediate biosynthesis. Proteins placed by automatic annotation (unreviewed entries).

Other members. Genes: MB901379_02567 (A0A3S4CC59)
